# Drug metabolism - cytochrome P450 - Falco cherrug (Saker falcon)
KEGG pathway fch00982
Organism: Falco cherrug (Saker falcon) (Eukaryotes > Animals > Birds > Falconiformes)
Derived from the reference map by orthology, which does not show that the pathway is active here.
Class: Metabolism > Xenobiotics biodegradation and metabolism

Reactions
* Morphine (BAN) => Morphine-3-glucuronide. Morphine + UDP-glucuronate <=> Morphine-3-glucuronide + UDP (R08262, EC 2.4.1.17). Catalysed by glucuronosyltransferase: 102058629, 102049059.
* Morphine (BAN) => Morphine-6-glucuronide. Morphine + UDP-glucuronate <=> Morphine-6-glucuronide + UDP (R08263, EC 2.4.1.17). Catalysed by glucuronosyltransferase: 102058629, 102049059.
* Codeine (USP) => Codeine-6-glucuronide. UDP-glucuronate + Codeine <=> UDP + Codeine-6-glucuronide (R08261, EC 2.4.1.17). Catalysed by glucuronosyltransferase: 102058629, 102049059.
* Tamoxifen (INN) => Tamoxifen N-oxide. Tamoxifen + Oxygen + NADPH + H+ <=> Tamoxifen N-oxide + NADP+ + H2O (R08266, EC 1.14.13.8). Catalysed by dimethylaniline monooxygenase (N-oxide forming) / hypotaurine monooxygenase: 102047784, FMO5 (102055121), 102047620, 102046805.
* Aldophosphamide => 4-Glutathionyl cyclophosphamide. Aldophosphamide + Glutathione <=> 4-Glutathionyl cyclophosphamide + H2O (R08280, EC 2.5.1.18). Catalysed by glutathione S-transferase: 102056640, GSTO1 (102049754), MGST3 (102049517), MGST2 (102052313), MGST1 (102059971), 102049995, 102049827, 102049651, GSTT2B (102050011), GSTT4 (102050189); prostaglandin-H2 D-isomerase / glutathione transferase: HPGDS (102054810); glutathione S-transferase kappa 1: GSTK1 (102055020).
* Aldophosphamide => Alcophosphamide. Aldophosphamide + NADH + H+ <=> Alcophosphamide + NAD+ (R08281, EC 1.1.1.1). Catalysed by S-(hydroxymethyl)glutathione dehydrogenase / alcohol dehydrogenase: 102055955; alcohol dehydrogenase 1/7: 102053771.
* Aldophosphamide => Carboxyphosphamide. Aldophosphamide + NAD+ + H2O <=> Carboxyphosphamide + NADH + H+ (R08282, EC 1.2.1.5). Catalysed by aldehyde dehydrogenase (NAD(P)+): 102058835, 102058662, 114015629.
* Aldophosphamide => Carboxyphosphamide. Aldophosphamide + NADP+ + H2O <=> Carboxyphosphamide + NADPH + H+ (R08283, EC 1.2.1.5). Catalysed by aldehyde dehydrogenase (NAD(P)+): 102058835, 102058662, 114015629.
* 2-Phenyl-1,3-propanediol monocarbamate => 3-Carbamoyl-2-phenylpropionaldehyde. 2-Phenyl-1,3-propanediol monocarbamate + NAD+ <=> 3-Carbamoyl-2-phenylpropionaldehyde + NADH + H+ (R08306, EC 1.1.1.1). Catalysed by S-(hydroxymethyl)glutathione dehydrogenase / alcohol dehydrogenase: 102055955; alcohol dehydrogenase 1/7: 102053771.
* 3-Carbamoyl-2-phenylpropionaldehyde => 3-Carbamoyl-2-phenylpropionic acid. 3-Carbamoyl-2-phenylpropionaldehyde + NAD+ + H2O <=> 3-Carbamoyl-2-phenylpropionic acid + NADH + H+ (R08307, EC 1.2.1.5). Catalysed by aldehyde dehydrogenase (NAD(P)+): 102058835, 102058662, 114015629.
* 4-Hydroxy-5-phenyltetrahydro-1,3-oxazin-2-one => 5-Phenyl-1,3-oxazinane-2,4-dione. 4-Hydroxy-5-phenyltetrahydro-1,3-oxazin-2-one + NAD+ <=> 5-Phenyl-1,3-oxazinane-2,4-dione + NADH + H+ (R08310, EC 1.1.1.1). Catalysed by S-(hydroxymethyl)glutathione dehydrogenase / alcohol dehydrogenase: 102055955; alcohol dehydrogenase 1/7: 102053771.
* Didemethylcitalopram => Citalopram aldehyde. Didemethylcitalopram + H2O + Oxygen <=> Citalopram aldehyde + Ammonia + Hydrogen peroxide (R08348, EC 1.4.3.4). Catalysed by monoamine oxidase: 102056467, 102058351.
* Citalopram aldehyde => Citalopram propionic acid. Citalopram aldehyde + H2O + Oxygen <=> Citalopram propionic acid + Hydrogen peroxide (R08349, EC 1.2.3.1). Catalysed by aldehyde oxidase: AOX1 (102057814).
* Demethylcitalopram => Citalopram aldehyde. Demethylcitalopram + Oxygen + H2O <=> Citalopram aldehyde + Methylamine + Hydrogen peroxide (R08347, EC 1.4.3.4). Catalysed by monoamine oxidase: 102056467, 102058351.
* Citalopram (USP/INN) => Citalopram aldehyde. Citalopram + Oxygen + H2O <=> Citalopram aldehyde + Dimethylamine + Hydrogen peroxide (R08346, EC 1.4.3.4). Catalysed by monoamine oxidase: 102056467, 102058351.
